Isopentenyl diphosphate biosynthesis via mevalonate pathway in Scleropages formosus

Class: Isoprenoid biosynthesis. Proteins placed by automatic annotation (unreviewed entries).

Sub-pathway: isopentenyl diphosphate from (R)-mevalonate
Step 1 of 3: mevalonate kinase (EC 2.7.1.36). Genes: mvk (A0A8C9QWX6)
  (R)-mevalonate + ATP = (R)-5-phosphomevalonate + ADP + H(+) [RHEA:17065]
Step 2 of 3: phosphomevalonate kinase (EC 2.7.4.2). Genes: pmvk (A0A8C9SJ09)
  (R)-5-phosphomevalonate + ATP = (R)-5-diphosphomevalonate + ADP [RHEA:16341]
